Xam_rpfCGH_CSM_workspace (davidoctaviobotero/Xpm_metabolic_model): Purine and Pyrimidine Biosynthesis
Organism: Xanthomonas phaseoli pv. manihotis str. CIO151
16 reactions and 20 genes.
The model file names no subsystems; reactions are grouped by the subsystem or pathway that their identifiers have in BiGG, VMH, KEGG or MetaCyc, so a group may be only a fragment of its pathway.

- AMP C10H12N5O7P + Fumarate <=> N6-(1,2-Dicarboxyethyl)-AMP in the cytosol. Adenylsuccinate lyase (EC 4.3.2.2), encoded by 1185660.4.peg.1394 or 1185660.4.peg.1394.
- Fumarate + 5-Amino-1-(5-Phospho-D-ribosyl)imidazole-4-carboxamide <=> (S)-2-[5-Amino-1-(5-phospho-D-ribosyl)imidazole-4-carboxamido]succinate in the cytosol. Adenylosuccinate lyase (EC 4.3.2.2), encoded by 1185660.4.peg.1394 or 1185660.4.peg.1394.
- 10-Formyltetrahydrofolate + 5-Amino-1-(5-Phospho-D-ribosyl)imidazole-4-carboxamide <=> 5-Formamido-1-(5-phospho-D-ribosyl)imidazole-4-carboxamide + 5,6,7,8-Tetrahydrofolate in the cytosol. Phosphoribosylaminoimidazolecarboxamide formyltransferase (EC 2.1.2.3), encoded by 1185660.4.peg.495 and 1185660.4.peg.495.
- L-Aspartate + Carbamoyl phosphate => H+ + Phosphate + N-Carbamoyl-L-aspartate in the cytosol. Aspartate carbamoyltransferase (EC 2.1.3.2), encoded by 1185660.4.peg.3128.
- H+ + N-Carbamoyl-L-aspartate <=> H2O + (S)-Dihydroorotate in the cytosol. Dihydroorotase (EC 3.5.2.3), encoded by 1185660.4.peg.2015 or 1185660.4.peg.1499.
- Menaquinone 8 + (S)-Dihydroorotate => Menaquinol 8 + Orotate C5H3N2O4 in the cytosol. Dihydroorotic acid (menaquinone-8), encoded by 1185660.4.peg.1849.
- 5-Phospho-alpha-D-ribose 1-diphosphate + Orotate C5H3N2O4 => Diphosphate + Orotidine 5'-phosphate in the cytosol. Orotate phosphoribosyltransferase (EC 2.4.2.10), encoded by 1185660.4.peg.3780 or 1185660.4.peg.1060.
- H+ + Orotidine 5'-phosphate => CO2 + UMP C9H11N2O9P in the cytosol. Orotidine-5'-phosphate decarboxylase (EC 4.1.1.23), encoded by 1185660.4.peg.4114.
- ATP C10H12N5O13P3 + H2O + L-Glutamine + UTP C9H11N2O15P3 => 2 H+ + ADP C10H12N5O10P2 + Phosphate + L-Glutamate + CTP C9H12N3O14P3 in the cytosol. CTP synthase (glutamine) (EC 6.3.4.2), encoded by 1185660.4.peg.1757 or 1185660.4.peg.2007.
- ATP C10H12N5O13P3 + Formate + N1-(5-Phospho-D-ribosyl)glycinamide => H+ + ADP C10H12N5O10P2 + Phosphate + N2-Formyl-N1-(5-phospho-D-ribosyl)glycinamide in the cytosol. GAR transformylase-T (EC 2.1.2, 2.1.2.-), encoded by 1185660.4.peg.2992.
- ATP C10H12N5O13P3 + H2O + L-Glutamine + N2-Formyl-N1-(5-phospho-D-ribosyl)glycinamide => 2 H+ + ADP C10H12N5O10P2 + Phosphate + L-Glutamate + 2-(Formamido)-N1-(5-phospho-D-ribosyl)acetamidine in the cytosol. Phosphoribosylformylglycinamidine synthase (EC 6.3.5.3), encoded by unknown gene and (1185660.4.peg.4309 or 1185660.4.peg.4324 or 1185660.4.peg.3465) and (1185660.4.peg.4309 or 1185660.4.peg.3465 or 1185660.4.peg.4324).
- ADP C10H12N5O10P2 + Phosphate + 5-amino-1-(5-phospho-D-ribosyl)imidazole <=> ATP C10H12N5O13P3 + 2-(Formamido)-N1-(5-phospho-D-ribosyl)acetamidine in the cytosol. Phosphoribosylaminoimidazole synthase (EC 6.3.3.1), encoded by 1185660.4.peg.3171 or 1185660.4.peg.3171.
- GMP C10H12N5O8P + DATP C10H12N5O12P3 <=> GDP C10H12N5O11P2 + DADP C10H12N5O9P2 in the cytosol. Guanylate kinase  GMPdATP (EC 2.7.4.8), encoded by 1185660.4.peg.3224.
- H2O + 5-Phospho-alpha-D-ribose 1-diphosphate + L-Glutamine => L-Glutamate + Diphosphate + 5-Phospho-beta-D-ribosylamine in the cytosol. Glutamine phosphoribosyldiphosphate amidotransferase (EC 2.4.2.14), encoded by 1185660.4.peg.1060.
- H+ + NADH + Xanthosine 5'-phosphate <=> NAD+ + H2O + IMP C10H11N4O8P in the cytosol. IMP dehydrogenase (EC 1.1.1.205), encoded by 1185660.4.peg.2768 or 1185660.4.peg.2393.
- GTP C10H12N5O14P3 + IMP C10H11N4O8P + L-Aspartate => 2 H+ + Phosphate + N6-(1,2-Dicarboxyethyl)-AMP + GDP C10H12N5O11P2 in the cytosol. Adenylosuccinate synthase (EC 6.3.4.4), encoded by 1185660.4.peg.1178.

Genes: 1185660.4.peg.1394, 1185660.4.peg.1178, 1185660.4.peg.495, 1185660.4.peg.3128, 1185660.4.peg.1757, 1185660.4.peg.2007, 1185660.4.peg.1849, 1185660.4.peg.2015, 1185660.4.peg.1499, 1185660.4.peg.2992, 1185660.4.peg.3224, 1185660.4.peg.1060, 1185660.4.peg.2768, 1185660.4.peg.2393, 1185660.4.peg.4114, 1185660.4.peg.3780, 1185660.4.peg.3171, 1185660.4.peg.4309, 1185660.4.peg.4324, 1185660.4.peg.3465